Path2Models BMID000000141114: Ubiquinone and other terpenoid-quinone biosynthesis
Organism: Cyanothece sp. (strain PCC 7424)
30 reactions and 29 genes.
The model assigns no subsystems; reactions are grouped by the KEGG pathway of their KEGG reaction, so a group may be only a fragment of its pathway. Arrows are two-way because the pipeline did not curate directions.

- H2O + 1,4-dihydroxy-2-naphthoyl-CoA(4-) ⇌ H(+) + 4-(2'-carboxyphenyl)-4-oxobutyryl-CoA in the intracellular. 4-(2-carboxyphenyl)-4-oxobutanoyl-CoA dehydratase (cyclizing) (EC 4.1.3.36), encoded by PCC7424_1611 or MetaCyc_GJP7_1632_MONOMER.
- diphosphate(3-) + AMP + 4-(2'-carboxyphenyl)-4-oxobutyryl-CoA ⇌ CoA + 2-succinatobenzoate + ATP in the intracellular. O-Succinylbenzoate:CoA ligase (AMP-forming) (EC 6.2.1.26), encoded by PCC7424_0919 or MetaCyc_GJP7_926_MONOMER.
- 2-succinatobenzoate + H2O ⇌ (1R,6R)-2-(3-carboxylatopropanoyl)-6-hydroxycyclohexa-2,4-diene-1-carboxylate in the intracellular. (1R,6R)-6-hydroxy-2-succinylcyclohexa-2,4-diene-1-carboxylate hydrolyase (2-succinylbenzoate-forming) (EC 4.2.1.113), encoded by PCC7424_0918 or MetaCyc_GJP7_925_MONOMER.
- (1R,6R)-2-(3-carboxylatopropanoyl)-6-hydroxycyclohexa-2,4-diene-1-carboxylate + pyruvate ⇌ 2-succinyl-5-enolpyruvyl-6-hydroxy-3-cyclohexene-1-carboxylate in the intracellular. 2-succinyl-6-hydroxy-2,4-cyclohexadiene-1-carboxylate synthase (EC 4.2.99.20), no gene assigned.
- H(+) + 2-oxoglutarate + isochorismate(2-) ⇌ CO(2) + 2-succinyl-5-enolpyruvyl-6-hydroxy-3-cyclohexene-1-carboxylate in the intracellular. 2-succinyl-5-enolpyruvyl-6-hydroxy-3-cyclohexene-1-carboxylate synthase (EC 2.2.1.9), encoded by PCC7424_2817 or MetaCyc_GJP7_2851_MONOMER.
- H(+) + 4-Hydroxy-3-polyprenylbenzoate ⇌ CO(2) + 2-Polyprenylphenol in the intracellular. 4-hydroxy-3-polyprenylbenzoate carboxy-lyase (EC 4.1.1.-), encoded by PCC7424_0006 or PCC7424_2039.
- H(+) + 4-hydroxy-3-octaprenylbenzoate ⇌ CO(2) + 2-octaprenylphenol in the intracellular. 3-octaprenyl-4-hydroxybenzoate carboxy-lyase (EC 4.1.1.-), encoded by PCC7424_0006 or PCC7424_2039 or MetaCyc_GJP7_6_MONOMER.
- 3-(all-trans-octaprenyl)benzene-1,2-diol + H2O + NADP(+) ⇌ H(+) + 2-octaprenylphenol + dioxygen + NADPH in the intracellular. R04987 (EC 1.14.13.-), encoded by MetaCyc_GJP7_2286_MONOMER.
- CO(2) + homogentisate ⇌ 3-(4-hydroxyphenyl)pyruvate + dioxygen in the intracellular. 4-Hydroxyphenylpyruvate:oxygen oxidoreductase (hydroxylating,decarboxylating) (EC 1.13.11.27), encoded by PCC7424_1807 or MetaCyc_GJP7_1829_MONOMER.
- 2-oxoglutarate + L-tyrosine zwitterion ⇌ 3-(4-hydroxyphenyl)pyruvate + L-glutamate in the intracellular. L-tyrosine:2-oxoglutarate aminotransferase (EC 2.6.1.1, 2.6.1.5, 2.6.1.57, 2.6.1.9), encoded by PCC7424_4784 or PCC7424_4240.
- H2O + 2-Polyprenyl-6-methoxy-1,4-benzoquinone ⇌ dioxygen + 2-Polyprenyl-6-methoxyphenol in the intracellular. R08773 (EC 1.14.13.-), encoded by PCC7424_0818.
- 2-methoxy-6-(all-trans-octaprenyl)phenol + dioxygen + NADPH ⇌ 6-methoxy-2-octaprenyl-1,4-benzoquinone + H2O + NADP(+) in the intracellular. R04989 (EC 1.14.13.-), encoded by PCC7424_0818.
- H(+) + S-adenosyl-L-homocysteine + 2-Octaprenyl-3-methyl-6-methoxy-1,4-benzoquinone ⇌ S-adenosyl-L-methionine + 6-methoxy-2-octaprenyl-1,4-benzoquinone in the intracellular. methyltransferase (EC 2.1.1.163, 2.1.1.201), encoded by PCC7424_0747.
- H(+) + Phylloquinone + S-adenosyl-L-homocysteine ⇌ S-adenosyl-L-methionine + demethylphylloquinone in the intracellular. R06859 (EC 2.1.1.163), encoded by PCC7424_0747.
- 1,4-dihydroxy-2-naphthoate + Phytyl diphosphate ⇌ diphosphate(3-) + CO(2) + demethylphylloquinone in the intracellular. R06858 (EC 2.5.1.-), encoded by PCC7424_4753.
- 1,4-dihydroxy-2-naphthoate + all-trans-Octaprenyl diphosphate ⇌ diphosphate(3-) + CO(2) + 2-Demethylmenaquinone in the intracellular. all-trans-polyprenyl diphosphate:1,4-dihydroxy-2-naphthoate polyprenyltransferase (EC 2.5.1.74), encoded by PCC7424_4753.
- H(+) + S-adenosyl-L-homocysteine + Menaquinone ⇌ S-adenosyl-L-methionine + 2-Demethylmenaquinone in the intracellular. S-adenosyl-L-methione:demethylmenaquinone methyltransferase (EC 2.1.1.163), encoded by PCC7424_0747.
- H(+) + S-adenosyl-L-homocysteine + beta-tocopherol ⇌ S-adenosyl-L-methionine + delta-tocopherol in the intracellular. S-adenosyl-L-methionine:delta-tocopherol 5-O-methyltransferase (EC 2.1.1.95), encoded by PCC7424_1808.
- delta-tocopherol ⇌ 2-methyl-6-phytyl-1,4-benzoquinol in the intracellular. R07503, encoded by PCC7424_0003.
- H(+) + homogentisate + Phytyl diphosphate ⇌ H(+) + diphosphate(3-) + CO(2) + 2-methyl-6-phytyl-1,4-benzoquinol in the intracellular. phytyl-diphosphate:homogentisate phytyltransferase (decarboxylating) (EC 2.5.1.-), encoded by PCC7424_0002.
- H(+) + diphosphate(3-) + 4-Hydroxy-3-polyprenylbenzoate ⇌ 4-hydroxybenzoate + all-trans-Polyprenyl diphosphate in the intracellular. Polyisopentenylpyrolinate:4-hydroxybenzoate nonaprenyltransferase (EC 2.5.1.-, 2.5.1.39), encoded by PCC7424_1159 or PCC7424_2286.
- 4-hydroxybenzoate + all-trans-Octaprenyl diphosphate ⇌ diphosphate(3-) + 4-hydroxy-3-octaprenylbenzoate in the intracellular. all-trans-octaprenyl-diphosphate:4-hydroxybenzoate 3-octaprenyltransferase (EC 2.5.1.-, 2.5.1.39), encoded by PCC7424_1159 or PCC7424_2286 or MetaCyc_GJP7_2316_MONOMER.
- H(+) + diphosphate(3-) + nonaprenyl-4-hydroxybenzoate ⇌ 4-hydroxybenzoate + Solanesyl diphosphate in the intracellular. solanesyl-diphosphate:4-hydroxybenzoate nonaprenyltransferase (EC 2.5.1.39), no gene assigned.
- all-trans-Hexaprenyl diphosphate + 4-hydroxybenzoate ⇌ diphosphate(3-) + 3-hexaprenyl-4-hydroxybenzoate in the intracellular. R05616 (EC 2.5.1.-, 2.5.1.39), no gene assigned.
- H(+) + S-adenosyl-L-homocysteine + (+)-alpha-tocopherol ⇌ S-adenosyl-L-methionine + gamma-tocopherol in the intracellular. S-adenosyl-L-methionine:gamma-tocopherol 5-O-methyltransferase (EC 2.1.1.95), encoded by PCC7424_1808.
- S-adenosyl-L-homocysteine + 2-Polyprenyl-3-methyl-6-methoxy-1,4-benzoquinone ⇌ S-adenosyl-L-methionine + 2-Polyprenyl-6-methoxy-1,4-benzoquinone in the intracellular. R08774 (EC 2.1.1.201), encoded by PCC7424_0747.
- H(+) + 2-methoxy-6-(all-trans-octaprenyl)phenol + S-adenosyl-L-homocysteine ⇌ S-adenosyl-L-methionine + 3-(all-trans-octaprenyl)benzene-1,2-diol in the intracellular. S-adenosyl-L-methionine:3-(all-trans-octaprenyl)benzene-1,2-diol 2-O-methyltransferase (EC 2.1.1.222, 2.1.1.64), no gene assigned.
- gamma-tocopherol ⇌ 2,3-dimethyl-6-phytyl-1,4-benzoquinol in the intracellular. R07502, encoded by PCC7424_0003.
- chorismate(2-) ⇌ isochorismate(2-) in the intracellular. chorismate hydroxymutase (EC 5.4.4.2, 5.4.99.6), encoded by PCC7424_4752 or MetaCyc_GJP7_4805_MONOMER.
- H2O + 1,4-dihydroxy-2-naphthoyl-CoA(4-) ⇌ H(+) + CoA + 1,4-dihydroxy-2-naphthoate in the intracellular. 1,4-dihydroxy-2-naphthoyl-CoA hydrolase (EC 3.1.2.28), encoded by PCC7424_0457 or MetaCyc_GJP7_458_MONOMER.

Genes: PCC7424_1611, MetaCyc_GJP7_1632_MONOMER, PCC7424_0919, MetaCyc_GJP7_926_MONOMER, PCC7424_0918, MetaCyc_GJP7_925_MONOMER, PCC7424_2817, MetaCyc_GJP7_2851_MONOMER, PCC7424_0006, PCC7424_2039, MetaCyc_GJP7_6_MONOMER, PCC7424_4752, MetaCyc_GJP7_4805_MONOMER, PCC7424_0457, MetaCyc_GJP7_458_MONOMER, PCC7424_1807, MetaCyc_GJP7_1829_MONOMER, PCC7424_1159, PCC7424_2286, MetaCyc_GJP7_2316_MONOMER, PCC7424_0747, PCC7424_0003, PCC7424_4753, PCC7424_1808, PCC7424_0002, PCC7424_0818, PCC7424_4784, PCC7424_4240, MetaCyc_GJP7_2286_MONOMER